L-serine biosynthesis in Drosophila guanche

Class: Amino-acid biosynthesis. Proteins placed by automatic annotation (unreviewed entries).

Sub-pathway: L-serine from 3-phospho-D-glycerate
Step 2 of 3: phosphoserine transaminase (EC 2.6.1.52). Genes: DGUA_6G006329 (A0A3B0JLW8)
  O-phospho-L-serine + 2-oxoglutarate = 3-phosphooxypyruvate + L-glutamate [RHEA:14329]
  4-(phosphooxy)-L-threonine + 2-oxoglutarate = (R)-3-hydroxy-2-oxo-4-phosphooxybutanoate + L-glutamate [RHEA:16573]

Not placed at a step:
Other members. Genes: DGUA_6G007993 (A0A3B0JA79)
